# Toluene degradation - Streptomyces luteireticuli
KEGG pathway slua00623
Organism: Streptomyces luteireticuli (Prokaryotes > Bacteria > Actinomycetota > Streptomyces)
The steps and any description are KEGG's general ones. This genome's genes are matched to them by orthology.
Class: Metabolism > Xenobiotics biodegradation and metabolism

## Reactions
3-Chloro-2-methyldienelactone => 3-Chloro-2-methylmaleylacetate. 3-Chloro-2-methyldienelactone + H2O <=> 3-Chloro-2-methylmaleylacetate (R09220, EC 3.1.1.45). Catalysed by carboxymethylenebutenolidase: AB8735_07160.
2-Chloro-5-methyl-cis-dienelactone => 2-Chloro-5-methylmaleylacetate. 2-Chloro-5-methyl-cis-dienelactone + H2O <=> 2-Chloro-5-methylmaleylacetate (R09222, EC 3.1.1.45). Catalysed by carboxymethylenebutenolidase: AB8735_07160.
